A KEGG organism pathway
Organism: Cercocebus atys (sooty mangabey) (Eukaryotes > Animals > Mammals > Primates)
Genes are placed on KEGG's reference pathway by orthology. The organism may not use every step.

[Interactions and regulation (reference wiring, genes placed by orthology)]
* LAMA1/LAMA2 binds DAG1.
* DAG1 binds DAG1.
* DAG1 binds 105574574 [DMD]/105600684 [DMD] (missing interaction).
* DAG1 binds the complex of SGCD + SGCG/SGCZ + SGCB + SGCA/SGCE.
* 105574574 [DMD]/105600684 [DMD] binds ACTG1/ACTB/105574978 [ACTB_G1] (missing interaction).
* 105574087 [MHC2] group (105574087 [MHC2], 105574103 [MHC2], 105575000 [MHC2], 105575001 [MHC2], 105575002 [MHC2], 105575005 [MHC2], 105575006 [MHC2], 105575013 [MHC2], 105575014 [MHC2], 105575015 [MHC2], 105575603 [MHC2], 105575604 [MHC2], 105575605 [MHC2], 105575607 [MHC2], 105576724 [MHC2], 105576725 [MHC2], 105576726 [MHC2], 105583891 [MHC2], 105585184 [MHC2], 105589122 [MHC2], 105590469 [MHC2], 105593589 [MHC2], 105600305 [MHC2], 105600307 [MHC2]) activates 105593887 [TRAV] group (105593887 [TRAV], 105584618 [TRBV], 105584628 [TRBV], 105589715 [TRBV]).
* CD55 indirectly activates FYN and ABL1/ABL2.
* FYN activates CAV1 by phosphorylation.
* ABL1/ABL2 activates RAC1/RAC2/RAC3.
* SSPN binds the complex of SGCD + SGCG/SGCZ + SGCB + SGCA/SGCE.
* CAV3 binds NOS1.
* NOS1 binds the complex of SNTA1/SNTB2/SNTB1 + DTNA + 105574574 [DMD]/105600684 [DMD].
* CD40LG activates CD40.
* 105574085 [MHC1] group (105574085 [MHC1], 105574086 [MHC1], 105575032 [MHC1], 105575610 [MHC1], 105575630 [MHC1], 105576339 [MHC1], 105576630 [MHC1], 105576705 [MHC1], 105576706 [MHC1], 105576707 [MHC1], 105576907 [MHC1], 105579752 [MHC1], 105583409 [MHC1], 105600036 [MHC1], 105600082 [MHC1], 105600083 [MHC1], 105600886 [MHC1]) activates 105593887 [TRAV] group.
* CD80/CD86 activates CD28.
* ICAM1 activates ITGAL/ITGB2.
* CASP8 activates BID.
* BID indirectly activates 105571593 [CYC] group (105571593 [CYC], 105588083 [CYC], 105589984 [CYC], 105590205 [CYC], 105595720 [CYC], 105597193 [CYC]).
* 105571593 [CYC] group activates CASP9.
* CASP9 activates CASP3/105593734 [CASP3].

[Genes]
* 105571593: cytochrome c [K08738]
* SGCZ (105571619): zeta-sarcoglycan isoform X1 [K27062]
* CXADR (105571814): coxsackievirus and adenovirus receptor isoform X1 [K06788]
* DAG1 (105573695): dystroglycan isoform X1 [K06265]
* EIF4G1 (105573971): eukaryotic translation initiation factor 4 gamma 1 isoform X1 [K03260]
* 105574042: immunoglobulin heavy chain [K06856]
* 105574050: immunoglobulin heavy chain [K06856]
* 105574052: immunoglobulin heavy chain [K06856]
* 105574060: immunoglobulin heavy chain [K06856]
* 105574071: immunoglobulin heavy chain [K06856]
* 105574077: immunoglobulin heavy chain [K06856]
* 105574081: immunoglobulin heavy chain [K06856]
* 105574082: immunoglobulin heavy chain [K06856]
* 105574084: immunoglobulin heavy chain [K06856]
* 105574085: MHC class I antigen [K06751]
* 105574086: MHC class I antigen [K06751]
* 105574087: MHC class II antigen [K06752]
* 105574103: MHC class II antigen [K06752]
* 105574574: dystrophin-like isoform X1 [K10366]
* 105574978: LOW QUALITY PROTEIN: actin-like [K05692]
* 105575000: MHC class II antigen [K06752]
* 105575001: MHC class II antigen [K06752]
* 105575002: MHC class II antigen [K06752]
* 105575005: MHC class II antigen [K06752]
* 105575006: MHC class II antigen [K06752]
* 105575013: MHC class II antigen [K06752]
* 105575014: MHC class II antigen [K06752]
* 105575015: MHC class II antigen [K06752]
* 105575032: MHC class I antigen [K06751]
* ITGB2 (105575545): integrin beta-2 isoform X1 [K06464]
* 105575603: MHC class II antigen [K06752]
* 105575604: MHC class II antigen [K06752]
* 105575605: MHC class II antigen [K06752]
* 105575607: MHC class II antigen [K06752]
* 105575610: MHC class I antigen [K06751]
* 105575630: MHC class I antigen [K06751]
* RAC2 (105575821): ras-related C3 botulinum toxin substrate 2 [K07860]
* 105575920: immunoglobulin heavy chain [K06856]
* 105575923: immunoglobulin heavy chain [K06856]
* 105575925: immunoglobulin heavy chain [K06856]
* ABL1 (105576174): tyrosine-protein kinase ABL1 isoform X1 [K06619; EC 2.7.10.2]
* 105576339: MHC class I antigen [K06751]
* 105576625: immunoglobulin heavy chain [K06856]
* 105576626: immunoglobulin heavy chain [K06856]
* 105576630: MHC class I antigen [K06751]
* 105576705: MHC class I antigen [K06751]
* 105576706: MHC class I antigen [K06751]
* 105576707: MHC class I antigen [K06751]
* 105576724: MHC class II antigen [K06752]
* 105576725: MHC class II antigen [K06752]
* 105576726: MHC class II antigen [K06752]
* CD55 (105576888): complement decay-accelerating factor isoform X1 [K04006]
* 105576907: MHC class I antigen [K06751]
* 105577130: immunoglobulin heavy chain [K06856]
* 105577139: immunoglobulin heavy chain [K06856]
* 105577141: immunoglobulin heavy chain [K06856]
* 105577142: immunoglobulin heavy chain [K06856]
* 105577143: immunoglobulin heavy chain [K06856]
* 105577144: immunoglobulin heavy chain [K06856]
* 105577151: immunoglobulin heavy chain [K06856]
* CCND1 (105577306): G1/S-specific cyclin-D1 [K04503]
* LAMA1 (105579298): laminin subunit alpha-1 isoform X1 [K05637]
* SGCA (105579445): alpha-sarcoglycan [K12565]
* 105579752: MHC class I antigen [K06751]
* CASP8 (105580035): caspase-8 [K04398; EC 3.4.22.61]
* CD28 (105580070): T-cell-specific surface glycoprotein CD28 isoform X1 [K06470]
* ABL2 (105580801): LOW QUALITY PROTEIN: Abelson tyrosine-protein kinase 2 [K08887; EC 2.7.10.2]
* SNTB2 (105581374): beta-2-syntrophin [K24064]
* FYN (105581387): tyrosine-protein kinase Fyn isoform X1 [K05703; EC 2.7.10.2]
* SGCD (105581550): delta-sarcoglycan isoform X1 [K12563]
* SNTA1 (105582277): alpha-1-syntrophin isoform X1 [K24063]
* 105583409: MHC class I antigen [K06751]
* 105583891: MHC class II antigen [K06752]
* RAC1 (105584356): ras-related C3 botulinum toxin substrate 1 isoform X1 [K04392]
* SNTB1 (105584559): beta-1-syntrophin [K24064]
* 105584618: T-cell receptor beta chain V region [K10785]
* 105584628: T-cell receptor beta chain V region [K10785]
* 105585184: MHC class II antigen [K06752]
* CAV3 (105585740): caveolin-3 [K12959]
* 105588083: cytochrome c [K08738]
* CD40 (105588507): tumor necrosis factor receptor superfamily member 5 isoform X1 [K03160]
* RAC3 (105588572): ras-related C3 botulinum toxin substrate 3 isoform X1 [K07861]
* ACTG1 (105588610): actin, cytoplasmic 2 [K05692]
* 105589122: MHC class II antigen [K06752]
* 105589715: T-cell receptor beta chain V region [K10785]
* CD80 (105589728): T-lymphocyte activation antigen CD80 isoform X1 [K05412]
* CD86 (105589768): T-lymphocyte activation antigen CD86 isoform X1 [K05413]
* 105589984: cytochrome c [K08738]
* 105590205: cytochrome c [K08738]
* 105590469: MHC class II antigen [K06752]
* BID (105591256): BH3-interacting domain death agonist isoform X1 [K04726]
* SGCG (105591911): gamma-sarcoglycan isoform X1 [K12564]
* SGCB (105592006): beta-sarcoglycan [K12566]
* SGCE (105592184): epsilon-sarcoglycan isoform X1 [K27061]
* DTNA (105592595): dystrobrevin alpha isoform X1 [K26998]
* CD40LG (105592681): CD40 ligand [K03161]
* NOS1 (105592744): LOW QUALITY PROTEIN: nitric oxide synthase, brain [K13240; EC 1.14.13.39]
* 105593589: MHC class II antigen [K06752]
* 105593734: LOW QUALITY PROTEIN: caspase-3-like [K02187; EC 3.4.22.56]
* 105593887: T cell receptor alpha chain V region [K10784]
* 105594283: immunoglobulin heavy chain [K06856]
* EIF4G3 (105595036): eukaryotic translation initiation factor 4 gamma 3 isoform X1 [K03260]
* EIF4G2 (105595697): eukaryotic translation initiation factor 4 gamma 2 [K03260]
* 105595720: cytochrome c [K08738]
* 105597193: cytochrome c [K08738]
* PRF1 (105597281): perforin-1 isoform X1 [K07818]
* CASP3 (105597738): caspase-3 [K02187; EC 3.4.22.56]
* ACTB (105598339): actin, cytoplasmic 1 [K05692]
* CAV1 (105598475): caveolin-1 isoform X1 [K06278]
* MYH7 (105598764): myosin-7 [K17751]
* MYH6 (105598768): myosin-6 isoform X1 [K17751]
* CASP9 (105599419): caspase-9 isoform X1 [K04399; EC 3.4.22.62]
* ITGAL (105599804): LOW QUALITY PROTEIN: integrin alpha-L [K05718]
* 105600036: MHC class I antigen [K06751]
* 105600082: MHC class I antigen [K06751]
* 105600083: MHC class I antigen [K06751]
* 105600305: MHC class II antigen [K06752]
* 105600307: MHC class II antigen [K06752]
* LAMA2 (105600471): LOW QUALITY PROTEIN: laminin subunit alpha-2 [K05637]
* 105600684: dystrophin [K10366]
* 105600886: MHC class I antigen [K06751]
* SSPN (105601386): sarcospan isoform X1 [K22194]
* ICAM1 (105601438): intercellular adhesion molecule 1 [K06490]

Name of this pathway: Viral myocarditis - Cercocebus atys (sooty mangabey)
KEGG pathway caty05416
Class: Human Diseases > Cardiovascular disease

Myocarditis is a cardiac disease associated with inflammation and injury of the myocardium. It results from various etiologies, both noninfectious and infectious, but coxsackievirus B3 (CVB3) is still considered the dominant etiological agent. Myocarditis may be caused by direct cytopathic effects of virus, a pathologic immune response to persistent virus, or autoimmunity triggered by the viral infection. The virus enters the myocyte through internalization of the coxsackie-adenoviral receptor (CAR) and its coreceptor, decay-accelerating factor (DAF). Viral proteases cleave various proteins in the host cell. One example is viral protease 2A, which cleaves eukaryote initiation factor 4G (eIF4G) and the dystrophin protein, resulting in a complete shutdown of cap-dependent RNA translation and cytoskeletal destruction in infected cardiomyocytes, respectively. CVB3 also cleaves the member of the Bcl-2 family Bid, leading to apoptosis. CVB3 infection also induces the cleavage of cyclin D protein through a proteasome-dependent pathway, leading to the host cell-growth arrest. Viral infection and necrosis of myocytes may lead to the release of intracellular antigens, resulting in activation of self-reactive T cells. CVB infection is a significant cause of dilated cardiomyopathy (DCM) as well as myocarditis. Epidemiologically, myocarditis underlies a significant portion of patients with DCM.

[Diseases]
* Viral myocarditis (H00295)

[Related pathways]
* Proteasome; Cell cycle; Apoptosis; Cardiac muscle contraction; ECM-receptor interaction; Antigen processing and presentation; T cell receptor signaling pathway; Dilated cardiomyopathy
